Pathway: Riboflavin metabolism - Cyprinodon variegatus (sheepshead minnow)
KEGG pathway cvg00740
Organism: Cyprinodon variegatus (sheepshead minnow) (Eukaryotes > Animals > Fishes > other Teleostei)
Projected from a reference pathway through KEGG orthologs, so not all of it need apply to this organism.
Class: Metabolism > Metabolism of cofactors and vitamins

Reactions
* Riboflavin => FMN. ATP + Riboflavin <=> ADP + FMN (R00549, EC 2.7.1.26). Catalysed by riboflavin kinase: rfk (107087257).
* FMN => FAD. ATP + FMN <=> Diphosphate + FAD (R00161, EC 2.7.7.2). Catalysed by FAD synthetase: flad1 (107088387).
* FMN => Riboflavin. FMN + H2O <=> Riboflavin + Orthophosphate (R00548, EC 3.1.3.2). Catalysed by tartrate-resistant acid phosphatase type 5: acp5a (107096629); low molecular weight phosphotyrosine protein phosphatase: acp1 (107082834); lysosomal acid phosphatase: acp2 (107086890).
* Riboflavin => Reduced riboflavin. Reduced riboflavin + NADP+ <=> Riboflavin + NADPH + H+ (R05707, EC 1.5.1.30). Catalysed by biliverdin reductase / flavin reductase: blvrb (107094869).
* FAD => FMN. FAD + H2O <=> AMP + FMN (R00160, EC 3.6.1.9). Catalysed by ectonucleotide pyrophosphatase/phosphodiesterase family member 1/3: 107084942, enpp1 (107093143).
* FAD => FADH2. FAD + NADPH + H+ <=> FADH2 + NADP+ (R09520, EC 1.5.1.30). Catalysed by biliverdin reductase / flavin reductase: blvrb.
